# SLC25A4
Organism: Homo sapiens

Predicted complexes listed under this subunit:
- ATP1B1, SLC25A4, ATP1A3, PFKL, RAB25, NDRG3 [hu.MAP3]
- ATP1B1, SLC25A4, ATP1A3, PFKL, RAB25, DTWD2, NDRG3 [hu.MAP3]